Nitrotoluene degradation - Phycisphaera mikurensis
KEGG pathway phm00633
Organism: Phycisphaera mikurensis (Prokaryotes > Bacteria > Planctomycetota > Phycisphaera)
The steps and any description are KEGG's general ones. This genome's genes are matched to them by orthology.
Class: Metabolism > Xenobiotics biodegradation and metabolism

## Reactions
Trinitrotoluene => 4-Hydroxylamino-2,6-dinitrotoluene. Trinitrotoluene + 2 NADPH + 2 H+ <=> 4-Hydroxylamino-2,6-dinitrotoluene + 2 NADP+ + H2O (R08014, EC 1.-.-.-). Catalysed by N-ethylmaleimide reductase: PSMK_24480.
Trinitrotoluene => 4-Hydroxylamino-2,6-dinitrotoluene. Trinitrotoluene + 2 NADH + 2 H+ <=> 4-Hydroxylamino-2,6-dinitrotoluene + 2 NAD+ + H2O (R08017, EC 1.-.-.-). Catalysed by N-ethylmaleimide reductase: PSMK_24480.
Trinitrotoluene => 2-Hydroxylamino-4,6-dinitrotoluene. Trinitrotoluene + 2 NADH + 2 H+ <=> 2-Hydroxylamino-4,6-dinitrotoluene + 2 NAD+ + H2O (R08042, EC 1.-.-.-). Catalysed by N-ethylmaleimide reductase: PSMK_24480.
